Protoporphyrin-IX biosynthesis in Candidatus Methylomirabilis limnetica

Class: Porphyrin-containing compound metabolism. Proteins placed by automatic annotation (unreviewed entries).

Sub-pathway: 5-aminolevulinate from L-glutamyl-tRNA(Glu)
Step 1 of 2: glutamyl-tRNA reductase (EC 1.2.1.70). Genes: hemA (CLG94_04460, A0A2T4TYW6)
  (S)-4-amino-5-oxopentanoate + tRNA(Glu) + NADP(+) = L-glutamyl-tRNA(Glu) + NADPH + H(+) [RHEA:12344]
Step 2 of 2: glutamate-1-semialdehyde 2,1-aminomutase (EC 5.4.3.8). Genes: hemL (CLG94_01580, A0A2T4U0T9)
  (S)-4-amino-5-oxopentanoate = 5-aminolevulinate [RHEA:14265]

Sub-pathway: coproporphyrinogen-III from 5-aminolevulinate
Step 1 of 4: porphobilinogen synthase (EC 4.2.1.24). Genes: CLG94_01575 (A0A2T4U0U1)
  2 5-aminolevulinate = porphobilinogen + 2 H2O + H(+) [RHEA:24064]
Step 4 of 4: uroporphyrinogen decarboxylase (EC 4.1.1.37). Genes: hemE (CLG94_11620, A0A2T4TVI1)
  uroporphyrinogen III + 4 H(+) = coproporphyrinogen III + 4 CO2 [RHEA:19865]

Not placed at a step:
Other members. Genes: CLG94_11505 (A0A2T4TVG1)
